Organism: Zea mays
Source: MapMan bin assignment (PLAZA 5.0)

Genes assigned to this bin (4):
- LOC100191523 (uncharacterized LOC100191523)
- LOC103645417 (probable cystathionine gamma-synthase 2)
- LOC103645418 (probable cystathionine gamma-synthase 2)
- LOC541650 (cystathionine gamma-synthase 1)

MapMan bin: Amino acid metabolism > biosynthesis > aspartate family > aspartate-derived amino acids > methionine > transsulfuration pathway > cystathionine gamma-synthase
Identifier: 4.1.2.2.6.1.1
Parent bin: Amino acid metabolism > biosynthesis > aspartate family > aspartate-derived amino acids > methionine > transsulfuration pathway
